# External stimuli response > pathogen > defense mechanisms > systemic acquired resistance (SAR) > regulatory protein (NPR1)

Organism: Oryza sativa Kitaake
Source: MapMan bin assignment (PLAZA 5.0)

Genes assigned to this bin (1):
- OsKitaake01g067700

Identifier: 26.9.3.1.1
Parent bin: External stimuli response > pathogen > defense mechanisms > systemic acquired resistance (SAR)
